L-histidine biosynthesis in Haloarchaeobius iranensis

Class: Amino-acid biosynthesis. Proteins placed by automatic annotation (unreviewed entries).

Sub-pathway: L-histidine from 5-phospho-alpha-D-ribose 1-diphosphate
Step 1 of 9: ATP phosphoribosyltransferase (EC 2.4.2.17). Genes: hisG (SAMN05192554_10192, A0A1G9SCU7)
  1-(5-phospho-beta-D-ribosyl)-ATP + diphosphate = 5-phospho-alpha-D-ribose 1-diphosphate + ATP [RHEA:18473]
Step 2 of 9: phosphoribosyl-ATP diphosphatase (EC 3.6.1.31). Genes: hisE (SAMN05192554_11189, A0A1G9XQQ5)
  1-(5-phospho-beta-D-ribosyl)-ATP + H2O = 1-(5-phospho-beta-D-ribosyl)-5'-AMP + diphosphate + H(+) [RHEA:22828]
Step 3 of 9: phosphoribosyl-AMP cyclohydrolase (EC 3.5.4.19). Genes: hisI (SAMN05192554_101195, A0A1G9SHH0), hisI (SAMN05192554_13913, A0A1H0BGG7)
  1-(5-phospho-beta-D-ribosyl)-5'-AMP + H2O = 1-(5-phospho-beta-D-ribosyl)-5-[(5-phospho-beta-D-ribosylamino)methylideneamino]imidazole-4-carboxamide [RHEA:20049]
Step 4 of 9: 1-(5-phosphoribosyl)-5-[(5-phosphoribosylamino)methylideneamino]imidazole-4-carboxamide isomerase (EC 5.3.1.16). Genes: hisA (SAMN05192554_101170, A0A1G9SGQ5)
  1-(5-phospho-beta-D-ribosyl)-5-[(5-phospho-beta-D-ribosylamino)methylideneamino]imidazole-4-carboxamide = 5-[(5-phospho-1-deoxy-D-ribulos-1-ylimino)methylamino]-1-(5-phospho-beta-D-ribosyl)imidazole-4-carboxamide [RHEA:15469]
Step 5 of 9: imidazole glycerol-phosphate synthase (EC 4.3.2.10). Genes: hisF (SAMN05192554_102169, A0A1G9T6Q6)
  5-[(5-phospho-1-deoxy-D-ribulos-1-ylimino)methylamino]-1-(5-phospho-beta-D-ribosyl)imidazole-4-carboxamide + L-glutamine = D-erythro-1-(imidazol-4-yl)glycerol 3-phosphate + 5-amino-1-(5-phospho-beta-D-ribosyl)imidazole-4-carboxamide + L-glutamate + H(+) [RHEA:24793]
Step 5 of 9: imidazole glycerol-phosphate synthase (EC 4.3.2.10); glutaminase (EC 3.5.1.2). Genes: hisH (SAMN05192554_10635, A0A1G9VCU6)
  5-[(5-phospho-1-deoxy-D-ribulos-1-ylimino)methylamino]-1-(5-phospho-beta-D-ribosyl)imidazole-4-carboxamide + L-glutamine = D-erythro-1-(imidazol-4-yl)glycerol 3-phosphate + 5-amino-1-(5-phospho-beta-D-ribosyl)imidazole-4-carboxamide + L-glutamate + H(+) [RHEA:24793]
  L-glutamine + H2O = L-glutamate + NH4(+) [RHEA:15889]
Step 6 of 9: imidazoleglycerol-phosphate dehydratase (EC 4.2.1.19). Genes: hisB (SAMN05192554_101168, A0A1G9SGM7)
  D-erythro-1-(imidazol-4-yl)glycerol 3-phosphate = 3-(imidazol-4-yl)-2-oxopropyl phosphate + H2O [RHEA:11040]
Step 7 of 9: histidinol-phosphate transaminase (EC 2.6.1.9). Genes: hisC (SAMN05192554_10388, A0A1G9TSC5)
  L-histidinol phosphate + 2-oxoglutarate = 3-(imidazol-4-yl)-2-oxopropyl phosphate + L-glutamate [RHEA:23744]
Step 9 of 9: histidinol dehydrogenase (EC 1.1.1.23). Genes: hisD (SAMN05192554_10733, A0A1G9VVS6)
  L-histidinol + 2 NAD(+) + H2O = L-histidine + 2 NADH + 3 H(+) [RHEA:20641]
